Taurine and hypotaurine metabolism - Sneathiella marina
KEGG pathway snea00430
Organism: Sneathiella marina (Prokaryotes > Bacteria > Alphaproteobacteria > Sneathiella)
Genes are placed on KEGG's reference pathway by orthology. The organism may not use every step.
Class: Metabolism > Metabolism of other amino acids

Reactions:
* Acetyl-CoA <=> Acetyl phosphate. Acetyl-CoA + Orthophosphate <=> CoA + Acetyl phosphate (R00230, EC 2.3.1.8). Catalysed by phosphate acetyltransferase: pta (NBZ79_17470).
* L-Cysteate => Taurine. L-Cysteate <=> Taurine + CO2 (R01682, EC 4.1.1.15). Catalysed by glutamate decarboxylase: NBZ79_02655.
* Sulfoacetaldehyde => Acetyl phosphate + Sulfite. Sulfoacetaldehyde + Orthophosphate <=> Acetyl phosphate + Sulfite (R05651, EC 2.3.3.15). Catalysed by sulfoacetaldehyde acetyltransferase: xsc (NBZ79_17475).
* L-Glutamate => 2-Oxoglutarate. L-Glutamate + NAD+ + H2O <=> 2-Oxoglutarate + Ammonia + NADH + H+ (R00243, EC 1.4.1.2). Catalysed by glutamate dehydrogenase: NBZ79_19225.
* Taurine => 5-L-Glutamyl-taurine. (5-L-Glutamyl)-peptide + Taurine <=> Peptide + 5-L-Glutamyl-taurine (R01687, EC 2.3.2.2). Catalysed by gamma-glutamyltranspeptidase / glutathione hydrolase: ggt (NBZ79_02120), ggt (NBZ79_02985), NBZ79_03255, NBZ79_09845, ggt (NBZ79_17640).
* Taurine + Pyruvate <=> Sulfoacetaldehyde + L-Alanine (R05652, EC 2.6.1.77). Catalysed by taurine-pyruvate aminotransferase: NBZ79_08440.
* L-Alanine <=> Pyruvate. L-Alanine + NAD+ + H2O <=> Pyruvate + Ammonia + NADH + H+ (R00396, EC 1.4.1.1). Catalysed by alanine dehydrogenase: ald (NBZ79_10880), NBZ79_18660.
* 3-Sulfino-L-alanine => Hypotaurine. 3-Sulfino-L-alanine <=> Hypotaurine + CO2 (R02466, EC 4.1.1.15). Catalysed by glutamate decarboxylase: NBZ79_02655.
